Tricarboxylic acid cycle in Andreesenella acetica

Class: Carbohydrate metabolism. Proteins placed by automatic annotation (unreviewed entries).

Other members. Genes: aco (CACET_c05320, A0A0D8IF08)
